Phosphatidylinositol signaling pathway in Rhadina sibilatrix

Class: Signal transduction. Proteins placed by automatic annotation (unreviewed entries).

Member. Genes: Inpp4b (RHASIB_R09803, A0A7L2N4C5)
  1D-myo-inositol 3,4-bisphosphate + H2O = 1D-myo-inositol 3-phosphate + phosphate [RHEA:43388]
Member. Genes: Inpp4a (RHASIB_R12761, A0A7L2N1T1)
  1D-myo-inositol 3,4-bisphosphate + H2O = 1D-myo-inositol 3-phosphate + phosphate [RHEA:43388]
  1D-myo-inositol 1,3,4-trisphosphate + H2O = 1D-myo-inositol 1,3-bisphosphate + phosphate [RHEA:43392]
